A KEGG organism pathway
Organism: Tenacibaculum todarodis (Prokaryotes > Bacteria > Bacteroidota > Tenacibaculum)
The steps and any description are KEGG's general ones. This genome's genes are matched to them by orthology.
Only part of this genome's gene assignments is listed here.

[Reactions]
- ADP-glucose => Amylose. ADP-glucose + Amylose <=> ADP + Amylose (R02421, EC 2.4.1.21). Catalysed by starch synthase: LPB136_10310.
- D-Glucose 1-phosphate <=> D-Glucose 6-phosphate (R08639, EC 5.4.2.2). Catalysed by phosphoglucomutase: LPB136_02975.
- beta-D-Glucose 1-phosphate <=> D-Glucose 6-phosphate (R11310, EC 5.4.2.6). Catalysed by beta-phosphoglucomutase: LPB136_08075.
- D-Glucose 6-phosphate <=> D-Fructose 6-phosphate (R00771, EC 5.3.1.9). Catalysed by glucose-6-phosphate isomerase: LPB136_09980.

This pathway is Starch and sucrose metabolism - Tenacibaculum todarodis.
KEGG pathway ten00500
Class: Metabolism > Carbohydrate metabolism
